NAD biosynthesis in Nonomuraea ATCC 55076

Genome GCF_002057455.1 (Actinomycetota); 7 of 9 orthologous groups present.

- NadB, Aspartate oxidase (COG0029; EC 1.4.3.16): BKM31_RS47465 (WP_080044346.1, 841 aa)
  L-aspartate + O2 = iminosuccinate + H2O2
- NadA, Quinolinate synthase (COG0379; EC 2.5.1.72): BKM31_RS29290 (WP_080041201.1, 383 aa)
  iminosuccinate + dihydroxyacetone phosphate = quinolinate + phosphate + 2 H2O + H(+)
- NadC, Nicotinate-nucleotide pyrophosphorylase (COG0157; EC 2.4.2.19): BKM31_RS47465 (WP_080044346.1, 841 aa)
  nicotinate beta-D-ribonucleotide + CO2 + diphosphate = quinolinate + 5-phospho-alpha-D-ribose 1-diphosphate + 2 H(+)
- PncB, Nicotinate phosphoribosyltransferase (COG1488; EC 6.3.4.21): BKM31_RS36455 (WP_186404894.1, 427 aa)
  5-phospho-alpha-D-ribose 1-diphosphate + nicotinate + ATP + H2O = nicotinate beta-D-ribonucleotide + ADP + phosphate + diphosphate
- NadD, Nicotinate mononucleotide adenylyltransferase (COG1057; EC 2.7.7.18): BKM31_RS57815 (WP_080046167.1, 205 aa)
  nicotinate beta-D-ribonucleotide + ATP + H(+) = deamido-NAD(+) + diphosphate
- NadE, NAD+ synthase (COG0171; EC 6.3.1.5): BKM31_RS29575 (WP_080041251.1, 591 aa)
  deamido-NAD(+) + NH4(+) + ATP = AMP + diphosphate + NAD(+) + H(+)
- PncC, Nicotinamide mononucleotide deamidase (COG1546; EC 3.5.1.42): BKM31_RS34115 (WP_080042046.1, 163 aa)
  beta-nicotinamide D-ribonucleotide + H2O = nicotinate beta-D-ribonucleotide + NH4(+)
Not found in this genome: NadR (COG1056), NadR3 (COG3172)
